# Predicted complex GPR34-NDUFAF1-NDUFAF3-NDUFAF4 and others
Organism: Homo sapiens
Complex Portal accession: CPX-15444

Components:
1. NDUFC2 (NADH dehydrogenase [ubiquinone] 1 subunit C2, UniProt O95298)
2. TMEM126B (Complex I assembly factor TMEM126B, mitochondrial, UniProt Q8IUX1)
3. NDUFAF3 (NADH dehydrogenase [ubiquinone] 1 alpha subcomplex assembly factor 3, UniProt Q9BU61)
4. NDUFAF4 (NADH dehydrogenase [ubiquinone] 1 alpha subcomplex assembly factor 4, UniProt Q9P032)
5. GPR34 (Probable G protein-coupled receptor 34, UniProt Q9UPC5)
6. NDUFAF1 (Complex I intermediate-associated protein 30, mitochondrial, UniProt Q9Y375)

hu.MAP: huMAP3_08849.1
Evidence: machine learning method evidence used in automatic assertion (ECO:0008004)